Organism: Rattus norvegicus (translated from human by orthology)

Regulation collected from pathway and interaction resources:
- [this gene product] acts on [this gene product] [HINT, HPRD, HPRD-phos; PMID 23776206, 28345579, 34621593, 36116553, 11085925, 12860980]
- A0A023IKC6 acts on [this gene product] [Macrophage; PMID 14966190]
- A0A023IKG5 acts on [this gene product] [Macrophage; PMID 14966190]
- A0A023ILQ6 acts on [this gene product] [Macrophage; PMID 14966190]
- A0A023ILS4 acts on [this gene product] [Macrophage; PMID 14966190]
- A0A8I5ZQ79 acts on [this gene product] [Macrophage; PMID 14966190]
- A0A8I5ZS01 inhibits [this gene product] [SIGNOR; PMID 24610907]
- A0A8I6AGE4 inhibits [this gene product] [SIGNOR; PMID 24610907]
- A0A8I6AMA7 inhibits [this gene product] [SIGNOR; PMID 24610907]
- A0A8I6ANG9 acts on [this gene product] [Macrophage; PMID 14966190]
- A0A8I6G527 acts on [this gene product] [Macrophage; PMID 14966190]
- Cd74 (H-2 class II histocompatibility antigen gamma chain) acts on [this gene product] [Macrophage; PMID 14966190]
- Hsp90aa1 (Heat shock protein HSP 90-alpha) activates [this gene product] [SIGNOR; PMID 24610907]
- RT1-DOa acts on [this gene product] [Macrophage; PMID 14966190]
- RT1-Ha acts on [this gene product] [Macrophage; PMID 14966190]
- Srpk2 activates [this gene product] [PhosphoSite, SIGNOR; PMID 28826672]
- Traf6 activates [this gene product] [SIGNOR; PMID 24610907]
- Usp17la inhibits [this gene product] [SIGNOR; PMID 24610907]
- A0A0G2JSI8 regulates transcription of [this gene product] [HTRIdb; PMID 20610535]
- Foxp3 regulates transcription of [this gene product] [HTRIdb; PMID 20554955]
- Binding partners, no direction known: Cst6 [HINT, IntAct; PMID 25630877, 33961781]; Mapt [BioGRID, HINT; PMID 25326800, 28826672]

Target: Lgmn
Identifier: A6JEK1